Purine salvage in Stappia indica PHM037

Genome GCF_009789575.1 (Alphaproteobacteria); 3 of 5 orthologous groups present.

- XapA, Purine nucleoside phosphorylase (COG0005; EC 2.4.2.1): GH266_RS07605 (WP_158193354.1, 291 aa), GH266_RS16905 (WP_158194867.1, 270 aa)
- Apt, Adenine/guanine phosphoribosyltransferases (COG0503; EC 2.4.2.7): GH266_RS05395 (WP_158192987.1, 169 aa), GH266_RS07600 (WP_158193353.1, 182 aa)
- HptA, Hypoxanthine-guanine phosphoribosyltransferase (COG0634; EC 2.4.2.8): GH266_RS11710 (WP_158194062.1, 180 aa)
Not found in this genome: DeoD (COG0813), Hpt1 (COG2236)
